Organism: Leptospira harrisiae. Proteins placed by automatic annotation (unreviewed entries).

Sub-pathway: (S)-dihydroorotate from bicarbonate
Step 1 of 3: carbamoyl-phosphate synthase (glutamine-hydrolyzing) (EC 6.3.5.5); glutaminase (EC 3.5.1.2). Genes: carA (CH364_02960, A0A2N0AQA3)
  hydrogencarbonate + L-glutamine + 2 ATP + H2O = carbamoyl phosphate + L-glutamate + 2 ADP + phosphate + 2 H(+) [RHEA:18633]
  L-glutamine + H2O = L-glutamate + NH4(+) [RHEA:15889]
Step 1 of 3: carbamoyl-phosphate synthase (glutamine-hydrolyzing) (EC 6.3.5.5); carbamoyl-phosphate synthase (ammonia) (EC 6.3.4.16). Genes: carB (CH364_05260, A0A2N0AMT4)
  hydrogencarbonate + L-glutamine + 2 ATP + H2O = carbamoyl phosphate + L-glutamate + 2 ADP + phosphate + 2 H(+) [RHEA:18633]
  hydrogencarbonate + NH4(+) + 2 ATP = carbamoyl phosphate + 2 ADP + phosphate + 2 H(+) [RHEA:18029]
Step 2 of 3: aspartate carbamoyltransferase (EC 2.1.3.2). Genes: pyrB (CH364_03995, A0A2N0AM67)
  carbamoyl phosphate + L-aspartate = N-carbamoyl-L-aspartate + phosphate + H(+) [RHEA:20013]

Sub-pathway: orotate from (S)-dihydroorotate (quinone route)
Step 1 of 1: dihydroorotate dehydrogenase (quinone) (EC 1.3.5.2). Genes: pyrD (CH364_15610, A0A2N0AH61)
  (S)-dihydroorotate + a quinone = orotate + a quinol [RHEA:30187]

Sub-pathway: UMP from orotate
Step 1 of 2: orotate phosphoribosyltransferase (EC 2.4.2.10). Genes: pyrE (CH364_12645, A0A2N0AIS9)
  orotidine 5'-phosphate + diphosphate = orotate + 5-phospho-alpha-D-ribose 1-diphosphate [RHEA:10380]
Step 2 of 2: orotidine-5'-phosphate decarboxylase (EC 4.1.1.23). Genes: pyrF (CH364_17260, A0A2N0AGM6)
  orotidine 5'-phosphate + H(+) = UMP + CO2 [RHEA:11596]

Pathway: UMP biosynthesis via de novo pathway (pyrimidine metabolism) in Leptospira harrisiae.
